Fatty acid biosynthesis in Dacryopinax primogenitus

Class: Lipid metabolism. Proteins placed by automatic annotation (unreviewed entries).

Member: very-long-chain (3R)-3-hydroxyacyl-CoA dehydratase (EC 4.2.1.134). Genes: DACRYDRAFT_119510 (M5FVN1)
  a very-long-chain (3R)-3-hydroxyacyl-CoA = a very-long-chain (2E)-enoyl-CoA + H2O [RHEA:45812]
